# beta-Lactam resistance - Litorilituus sediminis
KEGG pathway lsd01501
Organism: Litorilituus sediminis (Prokaryotes > Bacteria > other Gammaproteobacteria > Litorilituus)
Projected from a reference pathway through KEGG orthologs, so not all of it need apply to this organism.
Only part of this genome's gene assignments is listed here.
Class: Human Diseases > Drug resistance: antimicrobial

Interactions and regulation (reference wiring, genes placed by orthology)
  Key: -> activation, -| inhibition, => induced expression, =| repressed expression, --- binding, -+- dissociation, ..> indirect effect, -/- lost interaction, ... state change.
  EMK97_15100 [ampC] -| beta-Lactam antibiotics
  beta-Lactam antibiotics -| EMK97_09170 [mrcA]; mrdA; EMK97_14125 [ftsI]; the complex of EMK97_05295 [acrB] + EMK97_05300 [acrA] + tolC
  beta-Lactam antibiotics -> EMK97_18730 [blaR1]
  EMK97_09085 [oxa] -| beta-Lactam antibiotics

Genes
  EMK97_09505: glycoside hydrolase family 3 protein [K01207; EC 3.2.1.52]
  EMK97_15100: class A beta-lactamase-related serine hydrolase [K01467; EC 3.5.2.6]
  EMK97_18730: M56 family peptidase [K02172]
  EMK97_05300: efflux RND transporter periplasmic adaptor subunit [K03585]
  EMK97_14125: peptidoglycan glycosyltransferase FtsI [K03587; EC 3.4.16.4]
  EMK97_09170: penicillin-binding protein 1A [K05366; EC 2.4.99.28, 3.4.16.4]
  mrdA (EMK97_04950): penicillin-binding protein 2 [K05515; EC 3.4.16.4]
  tolC (EMK97_07875): outer membrane channel protein TolC [K12340]
  EMK97_09085: class D beta-lactamase [K17838; EC 3.5.2.6]
  EMK97_05295: multidrug efflux RND transporter permease subunit [K18138]
